Organism: Musa acuminata
Source: MapMan bin assignment (PLAZA 5.0)

(MT) plus-end-tracking (11):
Ma01_g07110, Ma01_g20910, Ma04_g24270, Ma04_g36480, Ma05_g07060, Ma05_g08610, Ma05_g11850, Ma06_g29170, Ma09_g06810, Ma10_g22860, Ma11_g02810

Factor (13):
Ma01_g17810, Ma02_g14440, Ma03_g15900, Ma04_g18350, Ma04_g29030, Ma06_g04870, Ma06_g26020, Ma07_g01620, Ma08_g03040, Ma08_g04610, Ma08_g20330, Ma08_g27390, Ma09_g10370

Growth pause state regulator (2):
Ma09_g02740, Ma09_g11270

Cortical (22):
Ma11_g13670, Ma03_g23500, Ma04_g10300, Ma01_g15230, Ma04_g10950, Ma10_g06710, Ma09_g07870, Ma04_g03520, Ma11_g24960, Ma08_g30560, Ma06_g27360, Ma11_g24670, Ma09_g08370, Ma05_g28450, Ma07_g23370, Ma08_g21080, Ma08_g16580, Ma10_g21640, Ma03_g22510, Ma07_g24590, Ma05_g28010, Ma09_g00780

MapMan bin: Cytoskeleton organisation > microtubular network > microtubule dynamics
Identifier: 20.1.5
Parent bin: Cytoskeleton organisation > microtubular network
Child terms with annotated genes: Cytoskeleton organisation > microtubular network > microtubule dynamics > microtubule (MT) plus-end-tracking (11); Cytoskeleton organisation > microtubular network > microtubule dynamics > microtubule-stabilizing factor (WDL) (13); Cytoskeleton organisation > microtubular network > microtubule dynamics > microtubule growth pause state regulator (SPR2) (2); Cytoskeleton organisation > microtubular network > microtubule dynamics > cortical microtubule organisation (22)
